Organism: Odontotaenius disjunctus. Proteins placed by automatic annotation (unreviewed entries).

Member: cytochrome-c oxidase (EC 7.1.1.9). Genes: COI (A0A4Y5S0B2), COX1 (A0A8B6PEY6)
  4 Fe(II)-[cytochrome c] + O2 + 8 H(+)(in) = 4 Fe(III)-[cytochrome c] + 2 H2O + 4 H(+)(out) [RHEA:11436]

Pathway: oxidative phosphorylation (energy metabolism) in Odontotaenius disjunctus.
